Transport in Psychromonas hadalis ATCC BAA 638
Subsystem of EMBL GEMs Psychromonas hadalis ATCC BAA 638, a genome-scale metabolic model of Psychromonas hadalis ATCC BAA 638. It holds 63 reactions and 79 genes.
The model file names no subsystems; reactions are grouped by the subsystem or pathway that their identifiers have in BiGG, VMH, KEGG or MetaCyc, so a group may be only a fragment of its pathway.

- H+ [extracellular space] + 2-Phosphoglycolate [extracellular space] <=> 2-Phosphoglycolate [cytosol] + H+ [cytosol]. 2 Phosphoglycolate transport inout via proton symport, no gene assigned.
- Phosphoenolpyruvate [cytosol] + N-Acetyl-D-glucosamine [extracellular space] => N-Acetyl-D-glucosamine 6-phosphate [cytosol] + Pyruvate [cytosol]. N-Acetyl-D-glucosamine transport via PEP:Pyr PTS, encoded by WP_022941611.1 and WP_022942292.1 and WP_022942293.1 and WP_022942294.1.
- Adenosine [extracellular space] + H+ [extracellular space] => Adenosine [cytosol] + H+ [cytosol]. Adenosine transport in via proton symport, encoded by WP_022941623.1.
- Cadmium [cytosol] + H+ [extracellular space] + Potassium [extracellular space] => H+ [cytosol] + Potassium [cytosol] + Cadmium [extracellular space]. Cadminum transport out via antiport, no gene assigned.
- ATP [cytosol] + H2O [cytosol] + Choline sulfate [extracellular space] => ADP [cytosol] + H+ [cytosol] + Phosphate [cytosol] + Choline sulfate [cytosol]. Choline sulfate transport in via ABC system, no gene assigned.
- Citrate [extracellular space] + H+ [extracellular space] + Zinc [extracellular space] => Citrate [cytosol] + H+ [cytosol] + Zinc [cytosol]. Citrate transport in via Zn complex, no gene assigned.
- ATP [cytosol] + Cu2+ [cytosol] + H2O [cytosol] => ADP [cytosol] + H+ [cytosol] + Phosphate [cytosol] + Cu2+ [extracellular space]. Copper export via ATPase (EC 3.6.3.4), encoded by WP_022940844.1.
- Cytidine [extracellular space] + H+ [extracellular space] => Cytidine [cytosol] + H+ [cytosol]. Cytidine transport in via proton symport, encoded by WP_022941623.1.
- D-Alanine [extracellular space] + H+ [extracellular space] <=> D-Alanine [cytosol] + H+ [cytosol]. D-alanine transport via proton symport, encoded by WP_022941500.1 or WP_022942410.1.
- Ethanolamine [extracellular space] + H+ [extracellular space] => Ethanolamine [cytosol] + H+ [cytosol]. Ethanolamine transport inout via proton symport, encoded by WP_022941765.1.
- ATP [cytosol] + H2O [cytosol] + Fe2+ [extracellular space] => ADP [cytosol] + Fe2+ [cytosol] + H+ [cytosol] + Phosphate [cytosol]. Iron (II) transport via ABC system, encoded by WP_022942787.1 or (WP_022941071.1 and WP_084683701.1).
- ATP [cytosol] + H2O [cytosol] + Fe3+ [extracellular space] => ADP [cytosol] + Fe3+ [cytosol] + H+ [cytosol] + Phosphate [cytosol]. Iron (III) transport via ABC system (EC 3.6.3.30), encoded by WP_022941071.1 and WP_084683701.1.
- ATP [cytosol] + H2O [cytosol] + 2 Citrate [extracellular space] + Fe3+ [extracellular space] => ADP [cytosol] + 2 Citrate [cytosol] + Fe3+ [cytosol] + H+ [cytosol] + Phosphate [cytosol]. Iron  III  dicitrate transport via ABC system, encoded by WP_022940406.1.
- Phosphoenolpyruvate [cytosol] + D-Fructose [extracellular space] => D-Fructose 1-phosphate [cytosol] + Pyruvate [cytosol]. D-fructose transport via PEP:Pyr PTS, encoded by WP_022942164.1 or (WP_022939908.1 and WP_022940424.1) or (WP_022942164.1 and WP_022942165.1) or (WP_022939908.1 and WP_022939910.1 and WP_022942292.1 and WP_022942293.1).
- ATP [cytosol] + H2O [cytosol] + D-Galactose [extracellular space] => ADP [cytosol] + D-Galactose [cytosol] + H+ [cytosol] + Phosphate [cytosol]. D-galactose transport via ABC system (EC 3.6.3.17), encoded by WP_022941636.1 and WP_022941638.1 and WP_028866557.1.
- D-Gluconate [extracellular space] + H+ [extracellular space] <=> D-Gluconate [cytosol] + H+ [cytosol]. D-gluconate transport via proton symport, reversible, encoded by WP_022940480.1.
- Phosphoenolpyruvate [cytosol] + D-Glucose [extracellular space] => D-Glucose 6-phosphate [cytosol] + Pyruvate [cytosol]. D-glucose transport via PEP:Pyr PTS, encoded by WP_022941611.1 and WP_022942292.1 and WP_022942293.1 and WP_022942294.1.
- ATP [cytosol] + H2O [cytosol] + L-Glutamate [extracellular space] => ADP [cytosol] + L-Glutamate [cytosol] + H+ [cytosol] + Phosphate [cytosol]. L-glutamate transport via ABC system (EC 3.6.3.21), encoded by WP_022941285.1 and WP_022943181.1.
- L-Glutamate [extracellular space] + Sodium [extracellular space] => L-Glutamate [cytosol] + Sodium [cytosol]. Na+/glutamate symport, encoded by WP_022941725.1.
- ATP [cytosol] + H2O [cytosol] + Glycine [periplasm] => ADP [cytosol] + Glycine [cytosol] + H+ [cytosol] + Phosphate [cytosol]. Glycine transport via ABC system, encoded by WP_022942477.1 and WP_022942479.1 and WP_022942480.1 and WP_084683758.1.
- Glycine betaine [extracellular space] + H+ [extracellular space] <=> Glycine betaine [cytosol] + H+ [cytosol]. Glycine betaine transport via proton symport, reversible, encoded by WP_022942018.1.
- H+ [extracellular space] + Hexadecanoate (n-C16:0) [extracellular space] => H+ [cytosol] + Hexadecanoate (n-C16:0) [cytosol]. Hexadecanoate transport via proton symport, encoded by WP_022941802.1.
- H+ [periplasm] + Hexadecanoate (n-C16:0) [periplasm] => H+ [cytosol] + Hexadecanoate (n-C16:0) [cytosol]. Hexadecanoate transport via proton symport, encoded by WP_022940834.1 or WP_022941802.1.
- Hg2+ [extracellular space] <=> Hg2+ [cytosol]. Mercury transport, no gene assigned.
- H+ [extracellular space] + L-Isoleucine [extracellular space] <=> H+ [cytosol] + L-Isoleucine [cytosol]. L isoleucine reversible transport via proton symport, encoded by WP_022943066.1.
- Potassium [extracellular space] => Potassium [cytosol]. Potassium transport via uniport (facilitated diffusion), encoded by WP_033422209.1.
- H+ [extracellular space] + L-Leucine [extracellular space] <=> H+ [cytosol] + L-Leucine [cytosol]. L leucine reversible transport via proton symport, encoded by WP_022943066.1.
- L-Leucine [periplasm] + Sodium [periplasm] <=> L-Leucine [cytosol] + Sodium [cytosol]. L-leucine transport in via sodium symport, encoded by WP_022943066.1.
- L-Lysine [cytosol] + H+ [extracellular space] => H+ [cytosol] + L-Lysine [extracellular space]. L lysine transport out via proton antiport reversible, encoded by WP_022942484.1.
- L-Lactate [cytosol] + Sodium [cytosol] + 2 H+ [extracellular space] + L-Malate [extracellular space] => 2 H+ [cytosol] + L-Malate [cytosol] + L-Lactate [extracellular space] + Sodium [extracellular space]. Malate HNa lactate antiporter, encoded by WP_022940799.1.
- ATP [cytosol] + H2O [cytosol] + Maltose [extracellular space] => ADP [cytosol] + H+ [cytosol] + Maltose [cytosol] + Phosphate [cytosol]. Maltose transport via ABC system (EC 3.6.3.19), encoded by WP_022941929.1 and WP_022942280.1 and WP_022942282.1 and WP_022942495.1 and WP_022942497.1.
- ATP [cytosol] + H2O [cytosol] + Maltohexaose [extracellular space] => ADP [cytosol] + H+ [cytosol] + Maltohexaose [cytosol] + Phosphate [cytosol]. Maltohexaose transport via ABC system, encoded by WP_022941929.1 and WP_022942280.1 and WP_022942282.1 and WP_022942495.1 and WP_022942497.1.
- ATP [cytosol] + H2O [cytosol] + Maltotriose [extracellular space] => ADP [cytosol] + H+ [cytosol] + Maltotriose [cytosol] + Phosphate [cytosol]. Maltotriose transport via ABC system (EC 3.6.3), encoded by WP_022941929.1 and WP_022942280.1 and WP_022942282.1 and WP_022942495.1 and WP_022942497.1.
- ATP [cytosol] + H2O [cytosol] + Mannotetraose [extracellular space] => ADP [cytosol] + H+ [cytosol] + Phosphate [cytosol] + Mannotetraose [cytosol]. Mannotetraose transport via ABC transporter, no gene assigned.
- ATP [cytosol] + H2O [cytosol] + L-Methionine [extracellular space] => ADP [cytosol] + H+ [cytosol] + L-Methionine [cytosol] + Phosphate [cytosol]. L-methionine transport via ABC system, encoded by WP_022941648.1 and WP_022941649.1 and WP_022941650.1.
- Magnesium [extracellular space] => Magnesium [cytosol]. Magnesium transport in/out via permease (no H+), encoded by WP_022939953.1.
- Phosphoenolpyruvate [cytosol] + D-Mannitol [extracellular space] => D-Mannitol 1-phosphate [cytosol] + Pyruvate [cytosol]. Mannitol transport via PEP:Pyr PTS, encoded by WP_022940425.1 and WP_022942292.1 and WP_022942293.1.
- 4 H+ [cytosol] + Sodium [cytosol] + NADH [cytosol] + Ubiquinone-8 [cytosol] => NAD+ [cytosol] + Ubiquinol-8 [cytosol] + 3 H+ [periplasm] + Sodium [periplasm]. NADH: quinone oxidoreductas, NQR-type, encoded by WP_022941036.1 and WP_022941037.1 and WP_022941038.1 and WP_022941039.1 and WP_022941040.1 and WP_022943073.1.
- Sodium [cytosol] + 2 H+ [extracellular space] => 2 H+ [cytosol] + Sodium [extracellular space]. Sodium proton antiporter (H:NA is 2), encoded by WP_028866463.1.
- H+ [periplasm] + Ammonium [periplasm] => H+ [cytosol] + Ammonium [cytosol]. Ammonia ireversible transport (periplasm), encoded by WP_028866713.1.
- ATP [cytosol] + H2O [cytosol] + Nickel [extracellular space] => ADP [cytosol] + H+ [cytosol] + Nickel [cytosol] + Phosphate [cytosol]. Nickel transport via ABC system (EC 3.6.3.24), no gene assigned.
- Nitrite [cytosol] + Nitrate [extracellular space] => Nitrate [cytosol] + Nitrite [extracellular space]. Nitrate transport in via nitrite antiport, encoded by WP_022940974.1.
- H+ [periplasm] + Undecaprenyl diphosphate galactose-rhamnose-mannose-abequose-acetyl [cytosol] => H+ [cytosol] + Undecaprenyl diphosphate galactose-rhamnose-mannose-abequose-acetyl [periplasm]. O-antigen unit (O5) translocase, no gene assigned.
- Undecaprenyl diphosphate galactose-rhamnose-mannose-abequose-acetyl [periplasm] => Undecaprenyl diphosphate galactose-rhamnose-mannose-abequose-acetyl [extracellular space]. O-antigen unit (O5) translocase, no gene assigned.
- H+ [extracellular space] + Octadecanoate (n-C18:0) [extracellular space] => H+ [cytosol] + Octadecanoate (n-C18:0) [cytosol]. Octadecanoate transport via proton symport, encoded by WP_022941802.1.
- H+ [periplasm] + Octadecanoate (n-C18:0) [periplasm] => H+ [cytosol] + Octadecanoate (n-C18:0) [cytosol]. Octadecanoate transport via proton symport, encoded by WP_022942005.1.
- H+ [periplasm] + Octadecenoate (n-C18:1) [periplasm] => H+ [cytosol] + Octadecenoate (n-C18:1) [cytosol]. Octadecenoate transport via proton symport, encoded by WP_022942005.1.
- H+ [extracellular space] + Raffinose [extracellular space] => H+ [cytosol] + Raffinose [cytosol]. Raffinose transport in via proton symport, no gene assigned.
- ATP [cytosol] + H2O [cytosol] + D-Ribose [extracellular space] => ADP [cytosol] + H+ [cytosol] + Phosphate [cytosol] + D-Ribose [cytosol]. D-ribose transport via ABC system (EC 3.6.3.17), encoded by (WP_022942602.1 and WP_022942603.1 and WP_022942791.1) or (WP_022942504.1 and WP_022943036.1 and WP_022943037.1 and WP_022943038.1).
- 3 H+ [cytosol] + NAD+ [cytosol] + Ferredoxin (reduced form 4:2) [cytosol] => NADH [cytosol] + 2 H+ [extracellular space] + Ferredoxin (oxidized form 4:2) [cytosol]. Ferredoxin:NAD oxidoreductase ( 2 protons traslocation), encoded by WP_022942248.1 and WP_022942250.1 and WP_022942991.1 and WP_022943211.1 and WP_022943212.1 and WP_028866628.1.
- H+ [extracellular space] + L-Serine [extracellular space] <=> H+ [cytosol] + L-Serine [cytosol]. L serine reversible transport via proton symport, encoded by WP_084683683.1.
- H+ [extracellular space] + Sulfate [extracellular space] => H+ [cytosol] + Sulfate [cytosol]. Sulfate transport in via proton symport, encoded by WP_022942185.1.
- Sulfur [extracellular space] <=> Sulfur [cytosol]. Sulfur diffusion, spontaneous (no gene).
- ATP [cytosol] + H2O [cytosol] + Thiamin [extracellular space] => ADP [cytosol] + H+ [cytosol] + Phosphate [cytosol] + Thiamin [cytosol]. Thiamine transport via ABC system, encoded by WP_022942902.1 and WP_033422237.1 and WP_084683781.1.
- H+ [extracellular space] + Thymidine [extracellular space] => H+ [cytosol] + Thymidine [cytosol]. Thymidine transport in via proton symport, encoded by WP_022941623.1.
- Phosphoenolpyruvate [cytosol] + Trehalose [extracellular space] => Pyruvate [cytosol] + Alpha,alpha'-Trehalose 6-phosphate [cytosol]. Trehalose transport via PEP:Pyr PTS (EC 2.7.1.69), encoded by WP_022941991.1 and WP_022942292.1 and WP_022942293.1 and WP_022942294.1.
- H+ [extracellular space] + L-Tryptophan [extracellular space] <=> H+ [cytosol] + L-Tryptophan [cytosol]. L tryptophan reversible transport via proton symport, encoded by WP_051143783.1.
- H+ [extracellular space] + Tetradecanoate (n-C14:0) [extracellular space] => H+ [cytosol] + Tetradecanoate (n-C14:0) [cytosol]. Tetradecanoate transport via proton symport, encoded by WP_022941802.1.
- H+ [extracellular space] + L-Tyrosine [extracellular space] <=> H+ [cytosol] + L-Tyrosine [cytosol]. L tyrosine reversible transport via proton symport, encoded by WP_022942019.1.
- H+ [extracellular space] + Uracil [extracellular space] => H+ [cytosol] + Uracil [cytosol]. Uracil transport in via proton symport, encoded by WP_022943044.1.
- H+ [extracellular space] + L-Valine [extracellular space] <=> H+ [cytosol] + L-Valine [cytosol]. L valine reversible transport via proton symport, encoded by WP_022943066.1.
- Formate [extracellular space] + H+ [extracellular space] => Formate [cytosol] + H+ [cytosol]. Formate transport in via proton symport, encoded by WP_022940415.1.
- Formate [cytosol] => Formate [extracellular space]. Formate transport via diffusion, encoded by WP_022940415.1.